Pathway: Sulfur metabolism - Rhodococcus qingshengii
KEGG pathway rqi00920
Organism: Rhodococcus qingshengii (Prokaryotes > Bacteria > Actinomycetota > Rhodococcus)
The steps and any description are KEGG's general ones. This genome's genes are matched to them by orthology.
Class: Metabolism > Energy metabolism

Assimilatory sulfate reduction, sulfate => H2S (module M00176, complete in this genome)
Step 1: Sulfate <=> Adenylyl sulfate. ATP + Sulfate <=> Diphosphate + Adenylyl sulfate (R00529, EC 2.7.7.4). Catalysed by bifunctional enzyme CysN/CysC: cysC (C1M55_00660), C1M55_08370, cysC (C1M55_19540); sulfate adenylyltransferase subunit 1: C1M55_18485; sulfate adenylyltransferase subunit 2: C1M55_00665, C1M55_08365, C1M55_18480, C1M55_19545.
Step 2: Adenylyl sulfate => 3'-Phosphoadenylyl sulfate. ATP + Adenylyl sulfate <=> ADP + 3'-Phosphoadenylyl sulfate (R00509, EC 2.7.1.25). Catalysed by bifunctional enzyme CysN/CysC: cysC, C1M55_08370.
Step 3: 3'-Phosphoadenylyl sulfate => Sulfite. Thioredoxin + 3'-Phosphoadenylyl sulfate <=> Thioredoxin disulfide + Sulfite + Adenosine 3',5'-bisphosphate (R02021, EC 1.8.4.8). Catalysed by phosphoadenosine phosphosulfate reductase: C1M55_18475.
Step 4: Sulfite <=> Hydrogen sulfide. Hydrogen sulfide + 3 NADP+ + 3 H2O <=> Sulfite + 3 NADPH + 3 H+ (R00858, EC 1.8.1.2). Catalysed by sulfite reductase (NADPH) flavoprotein alpha-component: C1M55_28930, C1M55_10065. Alternatively: Hydrogen sulfide + 6 Oxidized ferredoxin + 3 H2O <=> Sulfite + 6 Reduced ferredoxin + 6 H+ (R00859, EC 1.8.7.1). Catalysed by sulfite reductase (ferredoxin): C1M55_18470.

Cysteine biosynthesis, serine => cysteine (module M00021, complete in this genome)
Step 1: L-Serine => O-Acetyl-L-serine. L-Serine + Acetyl-CoA <=> O-Acetyl-L-serine + CoA (R00586, EC 2.3.1.30). Catalysed by serine O-acetyltransferase: cysE (C1M55_05390).
Step 2: O-Acetyl-L-serine + Hydrogen sulfide => L-Cysteine. O-Acetyl-L-serine + Hydrogen sulfide <=> L-Cysteine + Acetate (R00897, EC 2.5.1.47). Catalysed by cysteine synthase: cysK (C1M55_05385), C1M55_08475.

Further reactions
- 3'-Phosphoadenylyl sulfate => Adenylyl sulfate. 3'-Phosphoadenylyl sulfate + H2O <=> Adenylyl sulfate + Orthophosphate (R00508, EC 3.1.3.7). Catalysed by 3'(2'), 5'-bisphosphate nucleotidase: C1M55_08360, C1M55_19535; bifunctional oligoribonuclease and PAP phosphatase NrnA: C1M55_13340.
- O-Succinyl-L-homoserine + Hydrogen sulfide => Succinate + L-Homocysteine. O-Succinyl-L-homoserine + Hydrogen sulfide <=> L-Homocysteine + Succinate (R01288, EC 2.5.1.48, 2.5.1.-). Catalysed by cystathionine gamma-synthase: C1M55_21045; O-succinylhomoserine sulfhydrylase: C1M55_07325.
- Thiosulfate => Sulfite. Thiosulfate + Cyanide ion <=> Sulfite + Thiocyanate (R01931, EC 2.8.1.1). Catalysed by thiosulfate/3-mercaptopyruvate sulfurtransferase: C1M55_06170, C1M55_10805, C1M55_24515, C1M55_17925, C1M55_19740.
- L-Homoserine => O-Succinyl-L-homoserine. Succinyl-CoA + L-Homoserine <=> CoA + O-Succinyl-L-homoserine (R01777, EC 2.3.1.46). Catalysed by homoserine O-acetyltransferase/O-succinyltransferase: C1M55_10115.
- Taurine => Sulfite. Taurine + 2-Oxoglutarate + Oxygen <=> Sulfite + Aminoacetaldehyde + Succinate + CO2 (R05320, EC 1.14.11.17). Catalysed by taurine dioxygenase: C1M55_22680.
- Alkanesulfonate => Sulfite. Alkanesulfonate + Reduced FMN + Oxygen <=> Aldehyde + FMN + Sulfite + H2O (R07210, EC 1.14.14.5). Catalysed by FMN reductase: msuE (C1M55_24825); alkanesulfonate monooxygenase: C1M55_26905, C1M55_17915, C1M55_30010, C1M55_30015.
- Dimethyl sulfone => Methanesulfonic acid. Dimethyl sulfone + 2 Reduced FMN + 2 Oxygen <=> Methanesulfonic acid + Formaldehyde + 2 FMN + 2 H2O (R10203, EC 1.14.14.35). Catalysed by dimethylsulfone monooxygenase: sfnG (C1M55_27795).
- Methanesulfonic acid => Sulfite. Methanesulfonic acid + Reduced FMN + Oxygen <=> FMN + Sulfite + H2O + Formaldehyde (R10206, EC 1.14.14.34, 1.14.14.5). Catalysed by FMN reductase: msuE; alkanesulfonate monooxygenase: C1M55_26905, C1M55_17915, C1M55_30010, C1M55_30015.

Other genes on the map
- C1M55_18520: sulfate ABC transporter substrate-binding protein [K23163]
- cysT (C1M55_18515): sulfate ABC transporter permease subunit CysT [K02046]
- cysW (C1M55_18510): sulfate ABC transporter permease subunit CysW [K02047]
- C1M55_18505: sulfate ABC transporter ATP-binding protein [K02045; EC 7.3.2.3]
- C1M55_24765: aliphatic sulfonate ABC transporter substrate-binding protein [K15551]
- C1M55_24770: ABC transporter permease [K15552]
- C1M55_24760: ABC transporter ATP-binding protein [K10831; EC 7.6.2.7]
- C1M55_29990: ABC transporter substrate-binding protein [K15553]
- C1M55_30025: ABC transporter substrate-binding protein [K15553]
- C1M55_29995: ABC transporter permease [K15554]
- C1M55_30000: ABC transporter ATP-binding protein [K15555; EC 7.6.2.14]

Modules complete in this genome
- Cysteine biosynthesis, serine => cysteine (M00021)
- Assimilatory sulfate reduction, sulfate => H2S (M00176)
